Organism: Pararhizobium T808, genome GCF_029277445.1 (Alphaproteobacteria); 1 of 46 orthologous groups of one pathway present.

- Csa3, CRISPR-associated protein Csa3, CARF domain (COG3415): PYR65_RS05045 (WP_276120156.1, 559 aa), PYR65_RS13210 (WP_276118326.1, 457 aa), PYR65_RS23455 (WP_276121151.1, 457 aa)
Not found in this genome: Cas3 (COG1203), Csm5 (COG1332), Cmr4 (COG1336), Csm3 (COG1337), Cas2 (COG1343), Cas10 (COG1353), Cmr1 (COG1367), Csm2 (COG1421), Cas4 (COG1468), Csx1 (COG1517), Cas1 (COG1518), Csm4 (COG1567), Cas6 (COG1583), Cmr6 (COG1604), Cas5 (COG1688), Cmr3 (COG1769), Cas7 (COG1857), Cas3 (COG2254), Cmr5 (COG3337), Cas9 (COG3513), Cas7 (COG3649), Csm6 (COG4006), Cas4 (COG4343), Cas6a (COG5551), Cas10d (COG5930), Cas12a (COG5931), Cas3f (COG5932), Cas5f (COG5933), Cas6e (COG5934), Cas6f (COG5935), Cas7f (COG5936), Cas8a4 (COG5937), Cas8b1 (COG5938), Cas8b2 (COG5939), Cas8b3 (COG5940), Cas8c (COG5941), Cas8e (COG5942), Cas8f (COG5943), Cas8g1 (COG5944), Csb1gr7 (COG5945), Csb5gr5 (COG5946), Csc1gr5 (COG5947), Csc2gr7 (COG5948), Cse2gr11 (COG5949), Csx10gr5 (COG5950)

Pathway or system: CRISPR-Cas system.
